Organism: Nonomuraea soli. Proteins placed by automatic annotation (unreviewed entries).

Member. Genes: HNR30_006496 (A0A7W0CQ41)
  1,2-di-(9Z-octadecenoyl)-sn-glycero-3-cytidine-5'-diphosphate + 1D-myo-inositol 3-phosphate = 1,2-di-(9Z-octadecenoyl)-sn-glycero-3-phospho-(1D-myo-inositol-3-phosphate) + CMP + H(+) [RHEA:61216]
  a CDP-1,2-diacyl-sn-glycerol + 1D-myo-inositol 3-phosphate = a 1,2-diacyl-sn-glycero-3-phospho-(1D-myo-inositol-3-phosphate) + CMP + H(+) [RHEA:60504]

Pathway: phosphatidylinositol phosphate biosynthesis (phospholipid metabolism) in Nonomuraea soli.
